RNA polymerase in Candidatus Nitrosotenuis cloacae SAT1

Genome GCF_000955905.1 (Nitrososphaerota); 10 of 16 orthologous groups present.

- RpoA, DNA-directed RNA polymerase, alpha subunit/40 kD subunit (COG0202): SU86_RS06950 (WP_048188506.1, 212 aa)
- RpoB, DNA-directed RNA polymerase, beta subunit/140 kD subunit (COG0085): SU86_RS07265 (WP_048188560.1, 1115 aa)
- RpoC, DNA-directed RNA polymerase, beta' subunit/160 kD subunit (COG0086): SU86_RS07260 (WP_048188559.1, 1262 aa)
- RpoF, DNA-directed RNA polymerase, subunit F (COG1460): SU86_RS02570 (WP_048187204.1, 108 aa)
- RpoZ, DNA-directed RNA polymerase, subunit K/omega (COG1758): SU86_RS04505 (WP_048187749.1, 166 aa)
- RPB5, DNA-directed RNA polymerase, subunit H, RpoH/RPB5 (COG2012): SU86_RS07270 (WP_048189362.1, 83 aa)
- RPB7, DNA-directed RNA polymerase, subunit E'/Rpb7 (COG1095): SU86_RS03085 (WP_048189109.1, 203 aa)
- RPB9, DNA-directed RNA polymerase, subunit M/Transcription elongation factor TFIIS (COG1594): SU86_RS08985 (WP_048188869.1, 98 aa)
- RPB11, DNA-directed RNA polymerase, subunit L/RPAC2 (COG1761): SU86_RS08980 (WP_048188868.1, 93 aa)
- RPC10, DNA-directed RNA polymerase, subunit RPC12/RpoP, contains C4-type Zn-finger (COG1996): SU86_RS04095 (WP_236687777.1, 55 aa)
Not found in this genome: RpoD (COG0568), RpoE (COG1595), RpoE (COG3343), RpoEps (COG5503), RpoN (COG1508), FliA (COG1191)
